Organism: Lotus japonicus
Source: MapMan bin assignment (PLAZA 5.0)

Genes assigned to this bin (2):
- Lj4g0022115
- Lj6g0008031

MapMan bin: Cell cycle organisation > mitosis and meiosis > meiotic recombination > meiotic exit > meiotic exit regulator (MS5/TDM1)
Identifier: 13.3.5.6.1
Parent bin: Cell cycle organisation > mitosis and meiosis > meiotic recombination > meiotic exit
